Organism: Caballeronia humi. Proteins placed by automatic annotation (unreviewed entries).

Member: anhydro-N-acetylmuramic acid kinase (EC 2.7.1.170). Genes: anmK (AWB65_00368, A0A158EYL8)
  1,6-anhydro-N-acetyl-beta-muramate + ATP + H2O = N-acetyl-D-muramate 6-phosphate + ADP + H(+) [RHEA:24952]

Pathway: 1,6-anhydro-N-acetylmuramate degradation (amino-sugar metabolism) in Caballeronia humi.
